7,8-dihydroneopterin triphosphate biosynthesis in Citrobacter rodentium ICC168

Class: Cofactor biosynthesis. Proteins placed by automatic annotation (unreviewed entries).

Sub-pathway: 7,8-dihydroneopterin triphosphate from GTP
Step 1 of 1: GTP cyclohydrolase I (EC 3.5.4.16). Genes: folE (ROD_22811, D2TRI2)
  GTP + H2O = 7,8-dihydroneopterin 3'-triphosphate + formate + H(+) [RHEA:17473]
